A KEGG organism pathway
Organism: Pseudoxanthomonas mexicana (Prokaryotes > Bacteria > other Gammaproteobacteria > Pseudoxanthomonas)
The steps and any description are KEGG's general ones. This genome's genes are matched to them by orthology.

Reaction sequence 1 (genes listed for only part of it)
1) GTP => Formamidopyrimidine nucleoside triphosphate. GTP + H2O <=> Formamidopyrimidine nucleoside triphosphate (R00428, EC 3.5.4.16). Catalysed by GTP cyclohydrolase IA: folE (H4W19_13455); GTP cyclohydrolase IB: H4W19_02385.
2) Formamidopyrimidine nucleoside triphosphate => 2,5-Diaminopyrimidine nucleoside triphosphate. Formamidopyrimidine nucleoside triphosphate + H2O <=> 2,5-Diaminopyrimidine nucleoside triphosphate + Formate (R05046, EC 3.5.4.16). Catalysed by GTP cyclohydrolase IA: folE; GTP cyclohydrolase IB: H4W19_02385.
3) 2,5-Diaminopyrimidine nucleoside triphosphate <=> 2,5-Diamino-6-(5'-triphosphoryl-3',4'-trihydroxy-2'-oxopentyl)-amino-4-oxopyrimidine (R05048, EC 3.5.4.16). Catalysed by GTP cyclohydrolase IA: folE; GTP cyclohydrolase IB: H4W19_02385.
4) 2,5-Diamino-6-(5'-triphosphoryl-3',4'-trihydroxy-2'-oxopentyl)-amino-4-oxopyrimidine => 7,8-Dihydroneopterin 3'-triphosphate. 7,8-Dihydroneopterin 3'-triphosphate + H2O <=> 2,5-Diamino-6-(5'-triphosphoryl-3',4'-trihydroxy-2'-oxopentyl)-amino-4-oxopyrimidine (R04639, EC 3.5.4.16). Catalysed by GTP cyclohydrolase IA: folE; GTP cyclohydrolase IB: H4W19_02385.
5) 7,8-Dihydroneopterin 3'-triphosphate => Dihydroneopterin phosphate. Reaction R04638. No gene is listed for this step.
6) Dihydroneopterin phosphate => 7,8-Dihydroneopterin. Reaction R04621. No gene is listed for this step.
Alternative to steps 5-6: 7,8-Dihydroneopterin 3'-triphosphate => 7,8-Dihydroneopterin. 7,8-Dihydroneopterin 3'-triphosphate + 3 H2O <=> 7,8-Dihydroneopterin + 3 Orthophosphate (R04620, EC 3.1.3.1). Catalysed by alkaline phosphatase: H4W19_00450; alkaline phosphatase D: H4W19_00070.
7) 7,8-Dihydroneopterin => 6-(Hydroxymethyl)-7,8-dihydropterin. 7,8-Dihydroneopterin <=> Glycolaldehyde + 6-(Hydroxymethyl)-7,8-dihydropterin (R03504, EC 4.1.2.25). Catalysed by 7,8-dihydroneopterin aldolase/epimerase/oxygenase: folB (H4W19_14135).
8) 6-(Hydroxymethyl)-7,8-dihydropterin => 6-Hydroxymethyl-7,8-dihydropterin diphosphate. ATP + 6-(Hydroxymethyl)-7,8-dihydropterin <=> AMP + 6-Hydroxymethyl-7,8-dihydropterin diphosphate (R03503, EC 2.7.6.3). Catalysed by 2-amino-4-hydroxy-6-hydroxymethyldihydropteridine diphosphokinase: folK (H4W19_07020), folK (H4W19_14140).
9) From the product of step 7: 6-(Hydroxymethyl)-7,8-dihydropterin => Dihydropteroate. 6-(Hydroxymethyl)-7,8-dihydropterin + 4-Aminobenzoate <=> Dihydropteroate + H2O (R03066, EC 2.5.1.15). Catalysed by dihydropteroate synthase: folP (H4W19_00620); dihydropteroate synthase type 1: sul1 (H4W19_04330).
10) From the product of step 8: 6-Hydroxymethyl-7,8-dihydropterin diphosphate => Dihydropteroate. 6-Hydroxymethyl-7,8-dihydropterin diphosphate + 4-Aminobenzoate <=> Diphosphate + Dihydropteroate (R03067, EC 2.5.1.15). Catalysed by dihydropteroate synthase: folP; dihydropteroate synthase type 1: sul1.
11) Dihydropteroate => Dihydrofolate. ATP + Dihydropteroate + L-Glutamate <=> ADP + Orthophosphate + Dihydrofolate (R02237, EC 6.3.2.12, 6.3.2.17). Catalysed by dihydrofolate synthase / folylpolyglutamate synthase: folC (H4W19_18295).
12) Dihydrofolate <=> Tetrahydrofolate. Tetrahydrofolate + NAD+ <=> Dihydrofolate + NADH + H+ (R00936, EC 1.5.1.3). Catalysed by dihydrofolate reductase: H4W19_17455. Alternatively: Tetrahydrofolate + NADP+ <=> Dihydrofolate + NADPH + H+ (R00939, EC 1.5.1.3). Catalysed by dihydrofolate reductase: H4W19_17455.

Reaction sequence 2
1) GTP => Formamidopyrimidine nucleoside triphosphate. Reaction R00428 (folE, H4W19_02385), as in step 1 of reaction sequence 1.
2) Formamidopyrimidine nucleoside triphosphate => 2,5-Diaminopyrimidine nucleoside triphosphate. Reaction R05046 (folE, H4W19_02385), as in step 2 of reaction sequence 1.
3) 2,5-Diaminopyrimidine nucleoside triphosphate => 2,5-Diamino-6-(5'-triphosphoryl-3',4'-trihydroxy-2'-oxopentyl)-amino-4-oxopyrimidine. Reaction R05048 (folE, H4W19_02385), as in step 3 of reaction sequence 1.
4) 2,5-Diamino-6-(5'-triphosphoryl-3',4'-trihydroxy-2'-oxopentyl)-amino-4-oxopyrimidine => 7,8-Dihydroneopterin 3'-triphosphate. Reaction R04639 (folE, H4W19_02385), as in step 4 of reaction sequence 1.
5) 7,8-Dihydroneopterin 3'-triphosphate => 6-Carboxy-5,6,7,8-tetrahydropterin. 7,8-Dihydroneopterin 3'-triphosphate + H2O <=> 6-Carboxy-5,6,7,8-tetrahydropterin + Acetaldehyde + Triphosphate (R09959, EC 4.1.2.50). Catalysed by 6-pyruvoyltetrahydropterin/6-carboxytetrahydropterin synthase: queD (H4W19_11405).
6) 6-Carboxy-5,6,7,8-tetrahydropterin => 7-Carboxy-7-carbaguanine. 6-Carboxy-5,6,7,8-tetrahydropterin <=> 7-Carboxy-7-carbaguanine + Ammonia (R10002, EC 4.3.99.3). Catalysed by 7-carboxy-7-deazaguanine synthase: queE (H4W19_17190).
7) 7-Carboxy-7-carbaguanine => 7-Cyano-7-carbaguanine. 2 ATP + Ammonia + 7-Carboxy-7-carbaguanine <=> 2 AMP + 2 Diphosphate + 7-Cyano-7-carbaguanine (R09978, EC 6.3.4.20). Catalysed by 7-cyano-7-deazaguanine synthase: queC (H4W19_17195).
8) 7-Cyano-7-carbaguanine => 7-Aminomethyl-7-carbaguanine. 7-Aminomethyl-7-carbaguanine + 2 NADP+ <=> 7-Cyano-7-carbaguanine + 2 NADPH + 2 H+ (R07605, EC 1.7.1.13). Catalysed by 7-cyano-7-deazaguanine reductase: queF (H4W19_12980).

Reaction sequence 3
1) GTP => (8S)-3',8-Cyclo-7,8-dihydroguanosine 5'-triphosphate. GTP + S-Adenosyl-L-methionine + Reduced acceptor <=> (8S)-3',8-Cyclo-7,8-dihydroguanosine 5'-triphosphate + 5'-Deoxyadenosine + L-Methionine + Acceptor (R09394, EC 4.1.99.22). Catalysed by GTP 3',8-cyclase: moaA (H4W19_01455).
2) (8S)-3',8-Cyclo-7,8-dihydroguanosine 5'-triphosphate => Precursor Z. (8S)-3',8-Cyclo-7,8-dihydroguanosine 5'-triphosphate + H2O <=> Precursor Z + Diphosphate (R11372, EC 4.6.1.17). Catalysed by cyclic pyranopterin monophosphate synthase: moaC (H4W19_01460).
3) Precursor Z => Molybdopterin. Precursor Z + 2 Thiocarboxy-[sulfur-carrier protein] <=> Molybdopterin + 2 Sulfur-carrier protein (R09395, EC 2.8.1.12). Catalysed by molybdopterin synthase catalytic subunit: H4W19_01470.
4) Molybdopterin => Adenylated molybdopterin. ATP + Molybdopterin <=> Diphosphate + Adenylated molybdopterin (R09726, EC 2.7.7.75). Catalysed by molybdopterin adenylyltransferase: moaB (H4W19_17810).
5) Adenylated molybdopterin => Molybdoenzyme molybdenum cofactor. Adenylated molybdopterin + Molybdate <=> Molybdoenzyme molybdenum cofactor + AMP + H2O (R09735, EC 2.10.1.1). Catalysed by molybdopterin molybdotransferase: H4W19_11165, H4W19_04890.

Further reactions
GTP => 2,5-Diamino-6-(5-phospho-D-ribosylamino)pyrimidin-4(3H)-one. GTP + 4 H2O <=> Formate + 2,5-Diamino-6-(5-phospho-D-ribosylamino)pyrimidin-4(3H)-one + 2 Orthophosphate (R00425, EC 3.5.4.25). Catalysed by 3,4-dihydroxy 2-butanone 4-phosphate synthase / GTP cyclohydrolase II: ribB (H4W19_09525).
7,8-Dihydroneopterin 3'-triphosphate => 6-Pyruvoyltetrahydropterin. 7,8-Dihydroneopterin 3'-triphosphate <=> 6-Pyruvoyltetrahydropterin + Triphosphate (R04286, EC 4.2.3.12). Catalysed by 6-pyruvoyltetrahydropterin/6-carboxytetrahydropterin synthase: queD.
7,8-Dihydroneopterin => 7,8-Dihydroxanthopterin. 7,8-Dihydroneopterin + Oxygen <=> 7,8-Dihydroxanthopterin + Formate + Glycolaldehyde (R11037, EC 1.13.11.81). Catalysed by 7,8-dihydroneopterin aldolase/epimerase/oxygenase: folB.
7,8-Dihydroneopterin <=> 7,8-Dihydromonapterin (R11073, EC 5.1.99.8). Catalysed by 7,8-dihydroneopterin aldolase/epimerase/oxygenase: folB.
Dihydrofolate <=> Folate. Dihydrofolate + NAD+ <=> Folate + NADH + H+ (R02235, EC 1.5.1.3). Catalysed by dihydrofolate reductase: H4W19_17455.
Folate => Tetrahydrofolate. Tetrahydrofolate + 2 NAD+ <=> Folate + 2 NADH + 2 H+ (R00937, EC 1.5.1.3). Catalysed by dihydrofolate reductase: H4W19_17455.
Tetrahydrofolate <=> THF-L-glutamate. ATP + Tetrahydrofolate + L-Glutamate <=> ADP + Orthophosphate + THF-L-glutamate (R00942, EC 6.3.2.17). Catalysed by dihydrofolate synthase / folylpolyglutamate synthase: folC.
Folate => Tetrahydrofolate. Tetrahydrofolate + 2 NADP+ <=> Folate + 2 NADPH + 2 H+ (R00940, EC 1.5.1.3). Catalysed by dihydrofolate reductase: H4W19_17455.
Dihydrofolate <=> Folate. Dihydrofolate + NADP+ <=> Folate + NADPH + H+ (R02236, EC 1.5.1.3). Catalysed by dihydrofolate reductase: H4W19_17455.
Tetrahydrobiopterin => 4a-Hydroxytetrahydrobiopterin. L-Phenylalanine + Tetrahydrobiopterin + Oxygen <=> L-Tyrosine + 4a-Hydroxytetrahydrobiopterin (R07211, EC 1.14.16.1). Catalysed by phenylalanine-4-hydroxylase: H4W19_13270.
4a-Hydroxytetrahydrobiopterin => Dihydrobiopterin. 4a-Hydroxytetrahydrobiopterin <=> Dihydrobiopterin + H2O (R04734, EC 4.2.1.96). Catalysed by 4a-hydroxytetrahydrobiopterin dehydratase: H4W19_05070.
7,8-Dihydrobiopterin => Tetrahydrobiopterin. Tetrahydrobiopterin + NADP+ <=> 7,8-Dihydrobiopterin + NADPH + H+ (R11765, EC 1.5.1.3, 1.5.1.33). Catalysed by dihydrofolate reductase: H4W19_17455; pteridine reductase: H4W19_14145.
Molybdoenzyme molybdenum cofactor => Guanylyl molybdenum cofactor. Molybdoenzyme molybdenum cofactor + GTP <=> Guanylyl molybdenum cofactor + Diphosphate (R11581, EC 2.7.7.77). Catalysed by molybdenum cofactor guanylyltransferase: H4W19_11160.
Molybdoenzyme molybdenum cofactor => Cytidylyl molybdenum cofactor. Molybdoenzyme molybdenum cofactor + CTP <=> Cytidylyl molybdenum cofactor + Diphosphate (R11582, EC 2.7.7.76). Catalysed by molybdenum cofactor cytidylyltransferase: H4W19_10840.
Biopterin => Tetrahydrobiopterin. Tetrahydrobiopterin + 2 NADP+ <=> Biopterin + 2 NADPH + 2 H+ (R01812, EC 1.5.1.33). Catalysed by pteridine reductase: H4W19_14145.
Biopterin => 7,8-Dihydrobiopterin. 7,8-Dihydrobiopterin + NADP+ <=> Biopterin + NADPH + H+ (R12644, EC 1.5.1.33). Catalysed by pteridine reductase: H4W19_14145.
Chorismate => 4-Amino-4-deoxychorismate. Chorismate + 2 L-Glutamine + H2O <=> 4-Amino-4-deoxychorismate + 2 L-Glutamate + Ammonia (R12939, EC 2.6.1.123). Catalysed by 4-amino-4-deoxychorismate synthase (2-amino-4-deoxychorismate-forming) component I: H4W19_01775.
THF-polyglutamate <=> THF-polyglutamate. ATP + THF-polyglutamate(n) + L-Glutamate <=> ADP + Orthophosphate + THF-polyglutamate(n+1) (R04241, EC 6.3.2.17). Catalysed by dihydrofolate synthase / folylpolyglutamate synthase: folC.

The pathway described above: Folate biosynthesis - Pseudoxanthomonas mexicana
KEGG pathway pmex00790
Class: Metabolism > Metabolism of cofactors and vitamins

Modules complete in this genome
Tetrahydrofolate biosynthesis, GTP => THF (M00126)
Molybdenum cofactor biosynthesis, GTP => molybdenum cofactor (M00880)
PreQ1 biosynthesis, GTP => 7-Aminomethyl-7-deazaguanine (M00988)
